# Fructose and mannose metabolism - Treponema denticola
KEGG pathway tde00051
Organism: Treponema denticola (Prokaryotes > Bacteria > Spirochaetota > Treponema)
Projected from a reference pathway through KEGG orthologs, so not all of it need apply to this organism.
Class: Metabolism > Carbohydrate metabolism

Reactions:
D-Mannose => D-Mannose 6-phosphate. ATP + D-Mannose <=> ADP + D-Mannose 6-phosphate (R01326, EC 2.7.1.1). Catalysed by hexokinase: TDE_2469.
D-Fructose => D-Fructose 6-phosphate. ATP + D-Fructose <=> ADP + D-Fructose 6-phosphate (R00760, EC 2.7.1.1). Catalysed by hexokinase: TDE_2469.
D-Fructose 6-phosphate => D-Fructose 1,6-bisphosphate. ATP + D-Fructose 6-phosphate <=> ADP + D-Fructose 1,6-bisphosphate (R00756, EC 2.7.1.11). Catalysed by 6-phosphofructokinase 1: pfk (TDE_0064).
D-Fructose 6-phosphate <=> D-Fructose 1,6-bisphosphate. Diphosphate + D-Fructose 6-phosphate <=> Orthophosphate + D-Fructose 1,6-bisphosphate (R00764, EC 2.7.1.90). Catalysed by diphosphate-dependent phosphofructokinase: TDE_1550.
D-Fructose 1,6-bisphosphate <=> D-Glyceraldehyde 3-phosphate. D-Fructose 1,6-bisphosphate <=> Glycerone phosphate + D-Glyceraldehyde 3-phosphate (R01068, EC 4.1.2.13). Catalysed by fructose-bisphosphate aldolase, class I: TDE_0340.
D-Glyceraldehyde 3-phosphate <=> Glycerone phosphate (R01015, EC 5.3.1.1). Catalysed by triosephosphate isomerase (TIM): tpiA (TDE_1236).
D-Fructose 1-phosphate <=> Glycerone phosphate + D-Glyceraldehyde (R02568, EC 4.1.2.13). Catalysed by fructose-bisphosphate aldolase, class I: TDE_0340.
D-Sorbitol <=> D-Fructose. D-Sorbitol + NAD+ <=> D-Fructose + NADH + H+ (R00875, EC 1.1.1.14). Catalysed by L-iditol 2-dehydrogenase: TDE_0075.
D-Allose 6-phosphate <=> D-Allulose 6-phosphate (R09030, EC 5.3.1.6). Catalysed by ribose 5-phosphate isomerase B: rpiB (TDE_0352).

Compounds on the reference map, across all species:
D-Fructose; GDP-mannose; Glycerone phosphate; D-Glyceraldehyde 3-phosphate; D-Mannose; L-Sorbose; alpha-D-Glucose; D-Mannose 6-phosphate; GDP-L-fucose; Mannitol; (S)-Lactaldehyde; Mannan; L-Rhamnose; D-Glyceraldehyde; D-Mannose 1-phosphate; D-Mannitol 1-phosphate; beta-D-Fructose 2,6-bisphosphate; D-Sorbitol; L-Rhamnulose; (R)-Lactaldehyde; GDP-D-mannuronate; L-Fucose; D-Fructose 1-phosphate; Sorbitol 6-phosphate; L-Fuculose 1-phosphate; L-Rhamnulose 1-phosphate; GDP-4-dehydro-6-deoxy-D-mannose; Fructan; D-Fuconate; L-Fuculose; (Alginate)n; L-Rhamnonate; L-Rhamnofuranose; 1,4-beta-D-Mannan; Sorbose 1-phosphate; GDP-6-deoxy-D-talose; L-Fucose 1-phosphate; L-Rhamnono-1,4-lactone; GDP-6-deoxy-D-mannose; beta-D-Fructose 2-phosphate; 2-Dehydro-3-deoxy-L-rhamnonate; beta-D-Fructose 6-phosphate; beta-D-Fructose 1,6-bisphosphate; Oligouronide with 4-deoxy-alpha-L-erythro-hex-4-enopyranuronosyl group; 2-Dehydro-3-deoxy-D-fuconate; ADP-mannose; 2-(alpha-D-Mannosyl)-3-phosphoglycerate; 2-O-(alpha-D-Mannosyl)-D-glycerate
